Organism: Paracoccus sulfuroxidans. Proteins placed by automatic annotation (unreviewed entries).

Sub-pathway: 5-oxo-4,5-dihydro-2-furylacetate from catechol
Step 1 of 3: catechol 1,2-dioxygenase (EC 1.13.11.1). Genes: IQ24_03759 (A0A562NAT7)
  catechol + O2 = cis,cis-muconate + 2 H(+) [RHEA:23852]
Step 3 of 3: muconolactone Delta-isomerase (EC 5.3.3.4). Genes: IQ24_03758 (A0A562NB26)
  (S)-muconolactone = (4,5-dihydro-5-oxofuran-2-yl)-acetate [RHEA:12348]

Pathway: beta-ketoadipate pathway (aromatic compound metabolism) in Paracoccus sulfuroxidans.
